# Rubcnl
Organism: Mus musculus (translated from human by orthology)
Identifier: F8WGX2

Regulation collected from pathway and interaction resources:
1. Mtor (Serine/threonine-protein kinase mTOR) acts on Rubcnl [PhosphoSite; PMID 30704899]
2. Ar (Androgen receptor) regulates transcription of Rubcnl [HTRIdb; PMID 20610535]
3. Foxp3 (Forkhead box protein P3) regulates transcription of Rubcnl [HTRIdb; PMID 20554955]
4. Binding partners, no direction known: Becn1 [HINT, SPIKE; PMID 20562859, 33961781]